5-phospho-alpha-D-ribose 1-diphosphate biosynthesis in Ligilactobacillus ceti DSM 22408

Class: Metabolic intermediate biosynthesis. Proteins placed by automatic annotation (unreviewed entries).

Sub-pathway: 5-phospho-alpha-D-ribose 1-diphosphate from D-ribose 5-phosphate (route I)
Step 1 of 1: ribose-phosphate diphosphokinase (EC 2.7.6.1). Genes: prs (IV53_GL000075, A0A0R2KIX8), prs (IV53_GL000128, A0A0R2KJ25)
  D-ribose 5-phosphate + ATP = 5-phospho-alpha-D-ribose 1-diphosphate + AMP + H(+) [RHEA:15609]
